A KEGG organism pathway
Organism: Bartonella harrusi (Prokaryotes > Bacteria > Alphaproteobacteria > Bartonella)
The steps and any description are KEGG's general ones. This genome's genes are matched to them by orthology.
Only part of this genome's gene assignments is listed here.

Genes
- NMK50_06505: thymidylate synthase [K00560; EC 2.1.1.45]

Name of this pathway: Folate transport and metabolism - Bartonella harrusi
KEGG pathway bhar04981
Class: Organismal Systems > Digestive system
